Citric Acid Cycle in Pseudopelagicola gijangensis DSM 100564
Subsystem of EMBL GEMs Pseudopelagicola gijangensis DSM 100564, a genome-scale metabolic model of Pseudopelagicola gijangensis DSM 100564. It holds 11 reactions and 13 genes.
The model file names no subsystems; reactions are grouped by the subsystem or pathway that their identifiers have in BiGG, VMH, KEGG or MetaCyc, so a group may be only a fragment of its pathway.

reaction | equation | compartment | EC | gene rule | PMID
AKGDb: Oxoglutarate dehydrogenase (dihydrolipoamide S-succinyltransferase) | Coenzyme A + S Succinyldihydrolipoamide -> Succinyl-CoA + Dihydrolipoamide | cytosol | 2.3.1.61 | WP_073250060.1 | -
SUCOAS: Succinyl-CoA synthetase (ADP-forming) | ATP + Coenzyme A + Succinate <-> ADP + Phosphate + Succinyl-CoA | cytosol | 6.2.1.5 | WP_073250069.1 and WP_073250072.1 | -
FUM: Fumarase | Fumarate + H2O <-> L-Malate | cytosol | 4.2.1.2 | WP_073255481.1 | -
MDH: Malate dehydrogenase | L-Malate + Nicotinamide adenine dinucleotide <-> H+ + Nicotinamide adenine dinucleotide - reduced + Oxaloacetate | cytosol | 1.1.1.37 | WP_073250078.1 | -
CS: Citrate synthase | Acetyl-CoA + H2O + Oxaloacetate -> Citrate + Coenzyme A + H+ | cytosol | 2.3.3.3 | WP_073249782.1 | -
ACONT: Aconitase | Citrate <-> Isocitrate | cytosol | 4.2.1.3 | WP_073248542.1 or WP_073249566.1 | -
ACONTb: Aconitase (half-reaction B, Isocitrate hydro-lyase) | Cis-Aconitate + H2O <-> Isocitrate | cytosol | 4.2.1.3 | WP_073248542.1 or WP_073249566.1 | -
ICDHyr: Isocitrate dehydrogenase (NADP) | Isocitrate + Nicotinamide adenine dinucleotide phosphate <-> 2-Oxoglutarate + CO2 + Nicotinamide adenine dinucleotide phosphate - reduced | cytosol | 1.1.1.42 | WP_073254755.1 or WP_073255305.1 | -
AKGDH: 2-Oxogluterate dehydrogenase | 2-Oxoglutarate + Coenzyme A + Nicotinamide adenine dinucleotide -> CO2 + Nicotinamide adenine dinucleotide - reduced + Succinyl-CoA | cytosol | 2.3.1.61 | WP_073250060.1 and WP_073250063.1 and WP_073256501.1 | -
ACONTa: Aconitase (half-reaction A, Citrate hydro-lyase) | Citrate <-> Cis-Aconitate + H2O | cytosol | 4.2.1.3 | WP_073248542.1 or WP_073249566.1 | -
SUCD1: Succinate dehydrogenase | Flavin adenine dinucleotide reduced + Fumarate -> Flavin adenine dinucleotide oxidized + Succinate | cytosol | 1.3.5.1 | WP_073250557.1 | -